Fatty acid synthesis in Thermotoga profunda AZM34c06
Subsystem of EMBL GEMs Thermotoga profunda AZM34c06, a genome-scale metabolic model of Thermotoga profunda AZM34c06. It holds 10 reactions and 5 genes.
The model file names no subsystems; reactions are grouped by the subsystem or pathway that their identifiers have in BiGG, VMH, KEGG or MetaCyc, so a group may be only a fragment of its pathway.

reaction | equation | compartment | EC | gene rule | PMID
C100SN: Fatty acid biosynthesis (n-C10:0) | Acetoacetyl-ACP + 11 H+ + 3 Malonyl-[acyl-carrier protein] + 8 NADPH => 3 Acyl carrier protein + 3 CO2 + Decanoyl-ACP (n-C10:0ACP) + 4 H2O + 8 NADP+ | cytosol | - | WP_041082470.1 and WP_041083630.1 and WP_041083631.1 and WP_041083632.1 and WP_041083633.1 | -
FASC120ACP: Fatty acid biosynthesis (n-C12:0) | Decanoyl-ACP (n-C10:0ACP) + 3 H+ + Malonyl-[acyl-carrier protein] + 2 NADPH => Acyl carrier protein + CO2 + Dodecanoyl-ACP (n-C12:0ACP) + H2O + 2 NADP+ | cytosol | - | WP_041082470.1 and WP_041083630.1 and WP_041083631.1 and WP_041083632.1 and WP_041083633.1 | -
FASC140ACP: Fatty acid biosynthesis (n-C14:0) | Dodecanoyl-ACP (n-C12:0ACP) + 3 H+ + Malonyl-[acyl-carrier protein] + 2 NADPH => Acyl carrier protein + CO2 + H2O + Myristoyl-ACP (n-C14:0ACP) + 2 NADP+ | cytosol | - | WP_041082470.1 and WP_041083630.1 and WP_041083631.1 and WP_041083632.1 and WP_041083633.1 | -
FASC160ACP: Fatty acid biosynthesis (n-C16:0) | 3 H+ + Malonyl-[acyl-carrier protein] + Myristoyl-ACP (n-C14:0ACP) + 2 NADPH => Acyl carrier protein + CO2 + H2O + 2 NADP+ + Palmitoyl-ACP (n-C16:0ACP) | cytosol | - | WP_041082470.1 and WP_041083630.1 and WP_041083631.1 and WP_041083632.1 and WP_041083633.1 | -
FASC180ACP: Fatty acid biosynthesis (n-C18:0) | 3 H+ + Malonyl-[acyl-carrier protein] + 2 NADPH + Palmitoyl-ACP (n-C16:0ACP) => Acyl carrier protein + CO2 + H2O + 2 NADP+ + Octadecanoyl-ACP (n-C18:0ACP) | cytosol | - | WP_041082470.1 and WP_041083630.1 and WP_041083631.1 and WP_041083632.1 and WP_041083633.1 | -
FASC181ACP: Fatty acid biosynthesis (n-C18:1) | 2 H+ + Malonyl-[acyl-carrier protein] + NADPH + Palmitoyl-ACP (n-C16:0ACP) => Acyl carrier protein + CO2 + H2O + NADP+ + Cis-octadec-11-enoyl-[acyl-carrier protein] (n-C18:1) | cytosol | - | WP_041082470.1 and WP_041083630.1 and WP_041083631.1 and WP_041083632.1 and WP_041083633.1 | -
KAS_HP2: KAS HP2 | 2 H+ + Malonyl-[acyl-carrier protein] + NADPH + Palmitoyl-ACP (n-C16:0ACP) => (R)-3-Hydroxyoctadecanoyl-[acyl-carrier protein] + Acyl carrier protein + CO2 + NADP+ | cytosol | - | WP_041082470.1 and WP_041083630.1 and WP_041083631.1 and WP_041083632.1 and WP_041083633.1 | -
FASC161ACP: Fatty acid biosynthesis (n-C16:1) | 2 H+ + Malonyl-[acyl-carrier protein] + Myristoyl-ACP (n-C14:0ACP) + NADPH => Acyl carrier protein + CO2 + H2O + Cis-hexadec-9-enoyl-[acyl-carrier protein] (n-C16:1) + NADP+ | cytosol | - | WP_041082470.1 and WP_041083630.1 and WP_041083631.1 and WP_041083632.1 and WP_041083633.1 | -
KAS_HP: KAS HP | 2 H+ + Malonyl-[acyl-carrier protein] + Myristoyl-ACP (n-C14:0ACP) + NADPH => R-3-hydroxypalmitoyl-[acyl-carrier protein] + Acyl carrier protein + CO2 + NADP+ | cytosol | - | WP_041082470.1 and WP_041083630.1 and WP_041083631.1 and WP_041083632.1 and WP_041083633.1 | -
FASC141ACP: Fatty acid biosynthesis (n-C14:1) | Dodecanoyl-ACP (n-C12:0ACP) + 2 H+ + Malonyl-[acyl-carrier protein] + NADPH => Acyl carrier protein + CO2 + H2O + NADP+ + Cis-tetradec-7-enoyl-[acyl-carrier protein] (n-C14:1) | cytosol | - | WP_041082470.1 and WP_041083630.1 and WP_041083631.1 and WP_041083632.1 and WP_041083633.1 | -

Genes: WP_041082470.1, WP_041083630.1, WP_041083631.1, WP_041083632.1, WP_041083633.1